EMBL GEMs Actinomyces radicidentis CCUG 36733: Amino Acid Metabolism
Organism: Actinomyces radicidentis CCUG 36733
3 reactions and 5 genes.
The model file names no subsystems; reactions are grouped by the subsystem or pathway that their identifiers have in BiGG, VMH, KEGG or MetaCyc, so a group may be only a fragment of its pathway.

1. Pyridoxal-5-phosphate synthase (PLPS)
   Glyceraldehyde 3-phosphate + L-Glutamine + Alpha-D-Ribose 5-phosphate → L-Glutamate + H+ + 3 H2O + Phosphate + Pyridoxal 5'-phosphate  (cytosol)
   Genes: WP_067942969.1 and WP_084355508.1

2. Ornithine transacetylase (ORNTAC), EC 2.3.1.35
   N2-Acetyl-L-ornithine + L-Glutamate ⇌ N-Acetyl-L-glutamate + Ornithine  (cytosol)
   Genes: WP_067942797.1 or WP_084355240.1

3. PUTA3, EC 1.2.1.88
   L-Glutamate 5-semialdehyde + H2O + NAD+ → L-Glutamate + 2 H+ + NADH  (cytosol)
   Genes: WP_067943440.1